Tricarboxylic acid cycle in Taibaiella chishuiensis

Class: Carbohydrate metabolism. Proteins placed by automatic annotation (unreviewed entries).

Sub-pathway: (S)-malate from fumarate
Step 1 of 1: fumarate hydratase (EC 4.2.1.2). Genes: fumC (B0I18_101277, A0A2P8DA72)
  (S)-malate = fumarate + H2O [RHEA:12460]

Sub-pathway: oxaloacetate from (S)-malate (quinone route)
Step 1 of 1: malate dehydrogenase (quinone) (EC 1.1.5.4). Genes: mqo (B0I18_101187, A0A2P8DA15)
  (S)-malate + a quinone = a quinol + oxaloacetate [RHEA:46012]

Sub-pathway: isocitrate from oxaloacetate
Step 2 of 2: aconitate hydratase (EC 4.2.1.3). Genes: B0I18_104300 (A0A2P8D4R9)
  citrate = D-threo-isocitrate [RHEA:10336]

Sub-pathway: succinate from succinyl-CoA (ligase route)
Step 1 of 1: succinate--CoA ligase (ADP-forming) (EC 6.2.1.5); succinate--CoA ligase (GDP-forming) (EC 6.2.1.4). Genes: sucC (B0I18_10833, A0A2P8CZA4), sucD (B0I18_10718, A0A2P8D055)
  succinate + ATP + CoA = succinyl-CoA + ADP + phosphate [RHEA:17661]
  GTP + succinate + CoA = succinyl-CoA + GDP + phosphate [RHEA:22120]

Not placed at a step:
Other members. Genes: B0I18_103185 (A0A2P8D5X5)
